# Nucleotide metabolism > deoxynucleotides > biosynthesis

Organism: Tarenaya hassleriana
Source: MapMan bin assignment (PLAZA 5.0)

Nucleotide metabolism > deoxynucleotides > biosynthesis > ribonucleoside-diphosphate reductase heterodimer (5):
- THA.LOC104805326
- THA.LOC104807732
- THA.LOC104822508
- THA.LOC104823984
- THA.LOC104824831

Nucleotide metabolism > deoxynucleotides > biosynthesis > thymidylate synthase (3):
- THA.LOC104807303
- THA.LOC104819616
- THA.LOC104824813

Identifier: 6.3.1
Parent bin: Nucleotide metabolism > deoxynucleotides
Child terms with annotated genes: Nucleotide metabolism > deoxynucleotides > biosynthesis > ribonucleoside-diphosphate reductase heterodimer (5); Nucleotide metabolism > deoxynucleotides > biosynthesis > thymidylate synthase (3)
